Organism: Sequoiadendron giganteum
Source: MapMan bin assignment (PLAZA 5.0)

Subgroup 1 (2):
SEGI_14926, SEGI_38229

Subgroup 2 (1):
SEGI_16213

MapMan bin: Protein modification > phosphorylation > TKL protein kinase superfamily > MLK protein kinase families
Identifier: 18.4.1.31
Parent bin: Protein modification > phosphorylation > TKL protein kinase superfamily
Child terms with annotated genes: Protein modification > phosphorylation > TKL protein kinase superfamily > MLK protein kinase families > protein kinase (MLK-II) (2); Protein modification > phosphorylation > TKL protein kinase superfamily > MLK protein kinase families > protein kinase (MLK-PP2C) (1)
